Pathway: Arginine biosynthesis - Hydrocurvibacter mobilis
KEGG pathway hmz00220
Organism: Hydrocurvibacter mobilis (Prokaryotes > Bacteria > Campylobacterota > Hydrocurvibacte)
Derived from the reference map by orthology, which does not show that the pathway is active here.
Only part of this genome's gene assignments is listed here.
Class: Metabolism > Amino acid metabolism

Ornithine-ammonia cycle (module M00978, partly present):
Step 1: Ammonia => L-Glutamine. ATP + L-Glutamate + Ammonia <=> ADP + Orthophosphate + L-Glutamine (R00253, EC 6.3.1.2). Catalysed by glutamine synthetase: glnA (WCX87_09870).
Step 2: L-Glutamine => Carbamoyl phosphate. 2 ATP + L-Glutamine + HCO3- + H2O <=> 2 ADP + Orthophosphate + L-Glutamate + Carbamoyl phosphate (R00575, EC 6.3.5.5). Catalysed by carbamoyl-phosphate synthase large subunit: carB (WCX87_08500); carbamoyl-phosphate synthase small subunit: carA (WCX87_10350).
Step 3: Carbamoyl phosphate => L-Citrulline. Carbamoyl phosphate + L-Ornithine <=> Orthophosphate + L-Citrulline (R01398, EC 2.1.3.3). Catalysed by ornithine carbamoyltransferase: argF (WCX87_01155).
Step 4: L-Citrulline => N-(L-Arginino)succinate. Reaction R01954.
Step 5: N-(L-Arginino)succinate => L-Arginine. N-(L-Arginino)succinate <=> Fumarate + L-Arginine (R01086, EC 4.3.2.1). Catalysed by argininosuccinate lyase: argH (WCX87_04310).
Step 6: L-Arginine => CO2 + Ammonia. Reaction R13308.

Further reactions:
- N-Acetyl-L-glutamate => N-Acetyl-L-glutamate 5-phosphate. ATP + N-Acetyl-L-glutamate <=> ADP + N-Acetyl-L-glutamate 5-phosphate (R02649, EC 2.7.2.8). Catalysed by acetylglutamate kinase: argB (WCX87_06875).
- N-Acetyl-L-glutamate 5-phosphate => N-Acetyl-L-glutamate 5-semialdehyde. N-Acetyl-L-glutamate 5-semialdehyde + Orthophosphate + NADP+ <=> N-Acetyl-L-glutamate 5-phosphate + NADPH + H+ (R03443, EC 1.2.1.38). Catalysed by N-acetyl-gamma-glutamyl-phosphate reductase: argC (WCX87_02790).
- L-Glutamate <=> Ammonia. L-Glutamate + NADP+ + H2O <=> 2-Oxoglutarate + Ammonia + NADPH + H+ (R00248, EC 1.4.1.4). Catalysed by glutamate dehydrogenase (NADP+): gdhA (WCX87_03400).
- L-Glutamine => Ammonia. L-Glutamine + H2O <=> L-Glutamate + Ammonia (R00256, EC 3.5.1.2, 6.3.5.5). Catalysed by carbamoyl-phosphate synthase large subunit: carB; carbamoyl-phosphate synthase small subunit: carA; phosphoribosylformylglycinamidine synthase subunit PurQ / glutaminase: purQ (WCX87_03060).
- Urea-1-carboxylate => CO2. Urea-1-carboxylate + H2O <=> 2 CO2 + 2 Ammonia (R00005, EC 3.5.1.54). Catalysed by allophanate hydrolase: atzF (WCX87_06580).
- 2-Oxoglutarate => L-Glutamate. L-Aspartate + 2-Oxoglutarate <=> Oxaloacetate + L-Glutamate (R00355, EC 2.6.1.1). Catalysed by aspartate aminotransferase: WCX87_05880.

Modules complete in this genome:
- Ornithine biosynthesis, glutamate => ornithine (M00028)
